A KEGG organism pathway
Organism: Aspergillus oryzae (Eukaryotes > Fungi > Ascomycetes > Eurotiomycetes)
Derived from the reference map by orthology, which does not show that the pathway is active here.

Reaction sequence 1
1) sn-Glycerol 3-phosphate => 1-Acyl-sn-glycerol 3-phosphate. sn-Glycerol 3-phosphate + Acyl-CoA <=> 1-Acyl-sn-glycerol 3-phosphate + CoA (R00851, EC 2.3.1.15). Catalysed by glycerol-3-phosphate O-acyltransferase / dihydroxyacetone phosphate acyltransferase: unnamed protein product (AO090003001084), unnamed protein product (AO090701000835).
2) 1-Acyl-sn-glycerol 3-phosphate => Phosphatidate. Phosphatidate + CoA <=> 1-Acyl-sn-glycerol 3-phosphate + Acyl-CoA (R02241, EC 2.3.1.51). Catalysed by lysophosphatidate acyltransferase: unnamed protein product (AO090011000843); lysophospholipid acyltransferase: unnamed protein product (AO090701000052); TAG lipase / steryl ester hydrolase / phospholipase A2 / LPA acyltransferase: unnamed protein product (AO090023000717); 1-acylglycerol-3-phosphate O-acyltransferase: unnamed protein product (AO090023000124).
3) Phosphatidate => 1,2-Diacyl-sn-glycerol. Phosphatidate + H2O <=> 1,2-Diacyl-sn-glycerol + Orthophosphate (R02239, EC 3.1.3.4). Catalysed by phosphatidate phosphatase LPIN: unnamed protein product (AO090003000481); diacylglycerol diphosphate phosphatase / phosphatidate phosphatase: unnamed protein product (AO090023000308), unnamed protein product (AO090023000635), unnamed protein product (AO090023000636).
4) 1,2-Diacyl-sn-glycerol => Triacylglycerol. Triacylglycerol + CoA <=> 1,2-Diacyl-sn-glycerol + Acyl-CoA (R02251, EC 2.3.1.20). Catalysed by diacylglycerol O-acyltransferase 1: unnamed protein product (AO090011000863).

Reaction sequence 2
1) Triacylglycerol => 1,2-Diacyl-sn-glycerol. Triacylglycerol + H2O <=> 1,2-Diacyl-sn-glycerol + Fatty acid (R02250, EC 3.1.1.3). Catalysed by triacylglycerol lipase: unnamed protein product (AO090038000580); TAG lipase / steryl ester hydrolase / phospholipase A2 / LPA acyltransferase: unnamed protein product; TAG lipase / lysophosphatidylethanolamine acyltransferase: unnamed protein product (AO090005001602).
2) 1,2-Diacyl-sn-glycerol => 1-Acylglycerol. 1,2-Diacyl-sn-glycerol + H2O <=> 1-Acylglycerol + Fatty acid (R02687, EC 3.1.1.3). Catalysed by triacylglycerol lipase: unnamed protein product; TAG lipase / steryl ester hydrolase / phospholipase A2 / LPA acyltransferase: unnamed protein product; TAG lipase / lysophosphatidylethanolamine acyltransferase: unnamed protein product.
3) 1-Acylglycerol => Glycerol. 1-Acylglycerol + H2O <=> Glycerol + Fatty acid (R01351, EC 3.1.1.23). Catalysed by acylglycerol lipase: unnamed protein product (AO090020000148); acylglycerol lipase: unnamed protein product (AO090701000081).

Further reactions
sn-Glycerol 3-phosphate => Glycerol. sn-Glycerol 3-phosphate + H2O <=> Glycerol + Orthophosphate (R00841, EC 3.1.3.21). Catalysed by glycerol-1-phosphatase: unnamed protein product (AO090038000367).
Glycerol => sn-Glycerol 3-phosphate. ATP + Glycerol <=> ADP + sn-Glycerol 3-phosphate (R00847, EC 2.7.1.30). Catalysed by glycerol kinase: unnamed protein product (AO090001000509), unnamed protein product (AO090003001067).
1-Acylglycerol => 1,2-Diacyl-sn-glycerol. Acyl-CoA + 1-Acylglycerol <=> CoA + 1,2-Diacyl-sn-glycerol (R03755, EC 2.3.1.22). Catalysed by 2-acylglycerol O-acyltransferase 2: unnamed protein product (AO090026000845).
Digalactosyl-diacylglycerol => 1,2-Diacyl-3-beta-D-galactosyl-sn-glycerol. Digalactosyl-diacylglycerol + H2O <=> 1,2-Diacyl-3-beta-D-galactosyl-sn-glycerol + D-Galactose (R04470, EC 3.2.1.22). Catalysed by alpha-galactosidase: unnamed protein product (AO090003001305), unnamed protein product (AO090005000217), unnamed protein product (AO090010000684), unnamed protein product (AO090011000063), unnamed protein product (AO090023000151).
1,2-Diacyl-sn-glycerol => Triacylglycerol. Phospholipid + 1,2-Diacyl-sn-glycerol <=> Lysophospholipid + Triacylglycerol (R05333, EC 2.3.1.158). Catalysed by phospholipid:diacylglycerol acyltransferase: unnamed protein product (AO090003000514).
1-Acylglycerol => 1,2-Diacyl-sn-glycerol. 2,3-Dehydroacyl-CoA + 1-Acylglycerol <=> CoA + 1,2-Diacyl-sn-glycerol (R03756, EC 2.3.1.22). Catalysed by 2-acylglycerol O-acyltransferase 2: unnamed protein product.
Glycerone => Glycerone phosphate. ATP + Glycerone <=> ADP + Glycerone phosphate (R01011, EC 2.7.1.29). Catalysed by triose/dihydroxyacetone kinase / FAD-AMP lyase (cyclizing): unnamed protein product (AO090120000396).
D-Glyceraldehyde <=> D-Glycerate. D-Glyceraldehyde + NAD+ + H2O <=> D-Glycerate + NADH + H+ (R01752, EC 1.2.1.3). Catalysed by aldehyde dehydrogenase (NAD+): unnamed protein product (AO090009000417), unnamed protein product (AO090023000467), unnamed protein product (AO090023000697), unnamed protein product (AO090026000741), unnamed protein product (AO090701000318).
D-Glycerate => 3-Phospho-D-glycerate. ATP + D-Glycerate <=> ADP + 3-Phospho-D-glycerate (R01514, EC 2.7.1.31). Catalysed by D-glycerate 3-kinase: unnamed protein product (AO090011000325).
Glycerol <=> Glycerone. Glycerol + NADP+ <=> Glycerone + NADPH + H+ (R01039, EC 1.1.1.156). Catalysed by glycerol 2-dehydrogenase (NADP+): unnamed protein product (AO090005000207), unnamed protein product (AO090010000381).
Glycerol <=> D-Glyceraldehyde. Glycerol + NADP+ <=> D-Glyceraldehyde + NADPH + H+ (R01041, EC 1.1.1.2). Catalysed by alcohol dehydrogenase (NADP+): unnamed protein product (AO090003000751), unnamed protein product (AO090005001358), unnamed protein product (AO090010000668), unnamed protein product (AO090012000869), unnamed protein product (AO090023000022), unnamed protein product (AO090023000460), unnamed protein product (AO090038000575).

Compounds on the reference map, across all species
UDP-glucose; Acyl-CoA; sn-Glycerol 3-phosphate; D-Glucose 1-phosphate; Glycerone phosphate; Glycerol; Fatty acid; Acyl-[acyl-carrier protein]; Glycerone; 3-Phospho-D-glycerate; D-Glycerate; Phosphatidate; Triacylglycerol; D-Glyceraldehyde; 2-Phospho-D-glycerate; 1,2-Diacyl-sn-glycerol; 1-Acyl-sn-glycerol 3-phosphate; 3-Hydroxypropanal; 1-Acylglycerol; Acyl phosphate; Propane-1,3-diol; 1,2-Diacyl-3-beta-D-galactosyl-sn-glycerol; 3-D-Glucosyl-1,2-diacylglycerol; 2-Acyl-3-O-(beta-D-galactosyl)-sn-glycerol; 1,2-Diacyl-3-[3-(alpha-D-N-acetylneuraminyl)-beta-D-galactosyl]-sn-glycerol; 3-beta-D-Galactosyl-sn-glycerol; Digalactosyl-diacylglycerol; Acyl1-monogalactosyl-diacylglycerol; Diglucosyldiacylglycerol; Glycerophosphoglycoglycerolipid; Lipoteichoic acid; 1,2-Diacyl-3-alpha-D-glucosyl-sn-glycerol; alpha-Kojibiosyldiacylglycerol; UDP-6-sulfoquinovose; Sulfoquinovosyldiacylglycerol; Glycerophosphoglycoglycerolipid; Lipoteichoic acid; 1,2-Diacyl-3-O-[beta-D-galactosyl-(1->6)-beta-D-galactosyl]-sn-glycerol

This pathway is Glycerolipid metabolism - Aspergillus oryzae.
KEGG pathway aor00561
Class: Metabolism > Lipid metabolism

Modules complete in this genome
Acylglycerol degradation (M00098)
Triacylglycerol biosynthesis (M00089)

Related pathways
Glycolysis / Gluconeogenesis; Fatty acid degradation; Glycerophospholipid metabolism
